Organism: Acetobacter pomorum. Proteins placed by automatic annotation (unreviewed entries).

Member: UDP-N-acetylglucosamine diphosphorylase (EC 2.7.7.23); glucosamine-1-phosphate N-acetyltransferase (EC 2.3.1.157). Genes: glmU (CSR02_07850, A0A2G4REA4)
  N-acetyl-alpha-D-glucosamine 1-phosphate + UTP + H(+) = UDP-N-acetyl-alpha-D-glucosamine + diphosphate [RHEA:13509]
  alpha-D-glucosamine 1-phosphate + acetyl-CoA = N-acetyl-alpha-D-glucosamine 1-phosphate + CoA + H(+) [RHEA:13725]
Member: UDP-3-O-(3-hydroxymyristoyl)glucosamine N-acyltransferase (EC 2.3.1.191). Genes: lpxD (CSR02_06695, A0A2G4RCQ0)
  a UDP-3-O-[(3R)-3-hydroxyacyl]-alpha-D-glucosamine + a (3R)-hydroxyacyl-[ACP] = a UDP-2-N,3-O-bis[(3R)-3-hydroxyacyl]-alpha-D-glucosamine + holo-[ACP] + H(+) [RHEA:53836]
Member: lipid-A-disaccharide synthase (EC 2.4.1.182). Genes: lpxB (CSR02_13850, A0A2G4R8W9)
  a lipid X + a UDP-2-N,3-O-bis[(3R)-3-hydroxyacyl]-alpha-D-glucosamine = a lipid A disaccharide + UDP + H(+) [RHEA:67828]

Pathway: LPS lipid A biosynthesis (bacterial outer membrane biogenesis) in Acetobacter pomorum.
